One subsystem of EMBL GEMs Photobacterium kishitanii ATCC BAA 1194, a genome-scale metabolic model of Photobacterium kishitanii ATCC BAA 1194: 8 reactions and 10 genes.
The model file names no subsystems; reactions are grouped by the subsystem or pathway that their identifiers have in BiGG, VMH, KEGG or MetaCyc, so a group may be only a fragment of its pathway.

1. Alanine racemase, EC 5.1.1.1
   L-Alanine ⇌ D-Alanine  (cytosol)
   Genes: WP_045043758.1

2. L-alanine transaminase, EC 2.6.1.2
   2-Oxoglutarate + L-Alanine ⇌ L-Glutamate + Pyruvate  (cytosol)
   Genes: PPBDW_RS04695 [WP_036793708_1]

3. Aspartate transaminase, EC 2.6.1.1
   2-Oxoglutarate + L-Aspartate ⇌ L-Glutamate + Oxaloacetate  (cytosol)
   Genes: PPBDW_RS09855 [WP_036795191_1] or WP_045044542.1

4. Aspartate semialdehyde dehydrogenase  irreversible, EC 1.2.1.11
   4-Phospho-L-aspartate + H+ + Nicotinamide adenine dinucleotide phosphate - reduced → L-Aspartate 4-semialdehyde + Nicotinamide adenine dinucleotide phosphate + Phosphate  (cytosol)
   Genes: WP_045042832.1

5. L-asparaginase, EC 3.5.1.38
   L-Asparagine + H2O → L-Aspartate + Ammonium  (periplasm)
   Genes: ansA [WP_036793755_1] or WP_045042482.1

6. L-asparaginase, EC 3.5.1.38
   L-Asparagine + H2O → L-Aspartate + Ammonium  (cytosol)
   Genes: PPBDW_RS19695 [WP_036791858_1] or ansA [WP_036793755_1] or WP_045042482.1

7. Asparagine synthase (glutamine-hydrolysing), EC 6.3.5.4
   L-Aspartate + ATP + L-Glutamine + H2O → AMP + L-Asparagine + L-Glutamate + H+ + Diphosphate  (cytosol)
   Genes: WP_045044311.1

8. L-aspartase, EC 4.3.1.1
   L-Aspartate → Fumarate + Ammonium  (cytosol)
   Genes: aspA [WP_080888944_1]

Subsystem: Alanine and Aspartate Metabolism